Riboflavin metabolism - Paraburkholderia hospita
KEGG pathway phs00740
Organism: Paraburkholderia hospita (Prokaryotes > Bacteria > Betaproteobacteria > Paraburkholderia)
Derived from the reference map by orthology, which does not show that the pathway is active here.
Class: Metabolism > Metabolism of cofactors and vitamins

Riboflavin biosynthesis, plants and bacteria, GTP => riboflavin/FMN/FAD (module M00125, partly present):
1) GTP => 2,5-Diamino-6-(5-phospho-D-ribosylamino)pyrimidin-4(3H)-one. GTP + 4 H2O <=> Formate + 2,5-Diamino-6-(5-phospho-D-ribosylamino)pyrimidin-4(3H)-one + 2 Orthophosphate (R00425, EC 3.5.4.25). Catalysed by GTP cyclohydrolase II: ribA (C2L64_26635); 3,4-dihydroxy 2-butanone 4-phosphate synthase / GTP cyclohydrolase II: ribB (C2L64_03435).
2) 2,5-Diamino-6-(5-phospho-D-ribosylamino)pyrimidin-4(3H)-one => 5-Amino-6-(5'-phosphoribosylamino)uracil. 2,5-Diamino-6-(5-phospho-D-ribosylamino)pyrimidin-4(3H)-one + H2O <=> 5-Amino-6-(5'-phosphoribosylamino)uracil + Ammonia (R03459, EC 3.5.4.26). Catalysed by diaminohydroxyphosphoribosylaminopyrimidine deaminase / 5-amino-6-(5-phosphoribosylamino)uracil reductase: ribD (C2L64_03445).
3) 5-Amino-6-(5'-phosphoribosylamino)uracil => 5-Amino-6-(5'-phospho-D-ribitylamino)uracil. 5-Amino-6-(5'-phospho-D-ribitylamino)uracil + NADP+ <=> 5-Amino-6-(5'-phosphoribosylamino)uracil + NADPH + H+ (R03458, EC 1.1.1.193). Catalysed by diaminohydroxyphosphoribosylaminopyrimidine deaminase / 5-amino-6-(5-phosphoribosylamino)uracil reductase: ribD.
4) 5-Amino-6-(5'-phospho-D-ribitylamino)uracil => 5-Amino-6-(1-D-ribitylamino)uracil. 5-Amino-6-(5'-phospho-D-ribitylamino)uracil + H2O <=> 5-Amino-6-(1-D-ribitylamino)uracil + Orthophosphate (R07280, EC 3.1.3.104). Catalysed by FMN hydrolase / 5-amino-6-(5-phospho-D-ribitylamino)uracil phosphatase: C2L64_26020.
5) New starting compound: D-Ribulose 5-phosphate => L-3,4-Dihydroxybutan-2-one 4-phosphate. D-Ribulose 5-phosphate <=> L-3,4-Dihydroxybutan-2-one 4-phosphate + Formate (R07281, EC 4.1.99.12). Catalysed by 3,4-dihydroxy 2-butanone 4-phosphate synthase: ribB (C2L64_02320); 3,4-dihydroxy 2-butanone 4-phosphate synthase / GTP cyclohydrolase II: ribB.
6) 5-Amino-6-(1-D-ribitylamino)uracil + L-3,4-Dihydroxybutan-2-one 4-phosphate => 6,7-Dimethyl-8-(D-ribityl)lumazine. 5-Amino-6-(1-D-ribitylamino)uracil + L-3,4-Dihydroxybutan-2-one 4-phosphate <=> 6,7-Dimethyl-8-(D-ribityl)lumazine + 2 H2O + Orthophosphate (R04457, EC 2.5.1.78). Catalysed by 6,7-dimethyl-8-ribityllumazine synthase: C2L64_03430.
7) 6,7-Dimethyl-8-(D-ribityl)lumazine => Riboflavin. 2 6,7-Dimethyl-8-(D-ribityl)lumazine <=> Riboflavin + 5-Amino-6-(1-D-ribitylamino)uracil (R00066, EC 2.5.1.9). Catalysed by riboflavin synthase: C2L64_03440.
8) Riboflavin => FMN. ATP + Riboflavin <=> ADP + FMN (R00549, EC 2.7.1.26). Catalysed by riboflavin kinase / FMN adenylyltransferase: C2L64_03185, C2L64_40530.
9) FMN => FAD. ATP + FMN <=> Diphosphate + FAD (R00161, EC 2.7.7.2). Catalysed by riboflavin kinase / FMN adenylyltransferase: C2L64_03185, C2L64_40530.

Further reactions:
  FMN => Riboflavin. FMN + H2O <=> Riboflavin + Orthophosphate (R00548, EC 3.1.3.102). Catalysed by FMN hydrolase / 5-amino-6-(5-phospho-D-ribitylamino)uracil phosphatase: C2L64_26020.
  FMN => Reduced FMN. Reduced FMN + NAD+ <=> FMN + NADH + H+ (R05705, EC 1.5.1.36). Catalysed by flavin reductase (NADH): hpaC (C2L64_07300), hpaC (C2L64_36225); flavin-dependent trigonelline monooxygenase, reductase component: C2L64_38005.
  Reduced FMN => Dimethylbenzimidazole. Reduced FMN + Oxygen <=> Dimethylbenzimidazole + D-Erythrose 4-phosphate + H2O (R09083, EC 1.13.11.79). Catalysed by 5,6-dimethylbenzimidazole synthase: bluB (C2L64_26605).
  Dimethylallyl phosphate + Reduced FMN => Prenylated FMNH2. Dimethylallyl phosphate + Reduced FMN <=> Prenylated FMNH2 + Orthophosphate (R11225, EC 2.5.1.129). Catalysed by flavin prenyltransferase: C2L64_34805, C2L64_16225, C2L64_42090.
  FMN => Reduced FMN. Reduced FMN + NADP+ <=> FMN + NADPH + H+ (R05706, EC 1.5.1.38). Catalysed by FMN reductase: C2L64_22505, msuE (C2L64_48990).
  Riboflavin => Reduced riboflavin. Reduced riboflavin + NAD+ <=> Riboflavin + NADH + H+ (R09750, EC 1.5.1.36). Catalysed by flavin reductase (NADH): hpaC.
  FAD => FADH2. FADH2 + NAD+ <=> FAD + NADH + H+ (R09748, EC 1.5.1.36, 1.5.1.37). Catalysed by flavin reductase (NADH): hpaC; flavin reductase: C2L64_40515; flavin-dependent trigonelline monooxygenase, reductase component: C2L64_38005.
  Dimethylallyl diphosphate => Dimethylallyl phosphate. Dimethylallyl diphosphate + H2O <=> Dimethylallyl phosphate + Orthophosphate (R12896, EC 3.6.1.-). Catalysed by ADP-ribose diphosphatase: C2L64_11375.
